# Phenylalanine metabolism - Prodigiosinella confusarubida ATCC 39006
KEGG pathway sera00360
Organism: Prodigiosinella confusarubida ATCC 39006 (Prokaryotes > Bacteria > Enterobacteria > Prodigiosinella)
The steps and any description are KEGG's general ones. This genome's genes are matched to them by orthology.
Class: Metabolism > Amino acid metabolism

Trans-cinnamate degradation, trans-cinnamate => acetyl-CoA (module M00545, complete in this genome):
1. trans-Cinnamate => cis-3-(3-Carboxyethenyl)-3,5-cyclohexadiene-1,2-diol. Reaction R06783. No gene is listed for this step.
2. cis-3-(3-Carboxyethenyl)-3,5-cyclohexadiene-1,2-diol => trans-2,3-Dihydroxycinnamate. Reaction R06785. No gene is listed for this step.
3. From the substrate of step 1: trans-Cinnamate => trans-3-Hydroxycinnamate. Reaction R06781. No gene is listed for this step.
4. trans-3-Hydroxycinnamate => trans-2,3-Dihydroxycinnamate. trans-3-Hydroxycinnamate + Oxygen + NADH + H+ <=> trans-2,3-Dihydroxycinnamate + H2O + NAD+ (R06787, EC 1.14.13.127). Catalysed by 3-(3-hydroxy-phenyl)propionate hydroxylase: mhpA (Ser39006_017355).
5. trans-2,3-Dihydroxycinnamate => 2-Hydroxy-6-ketononatrienedioate. trans-2,3-Dihydroxycinnamate + Oxygen <=> 2-Hydroxy-6-ketononatrienedioate (R06788, EC 1.13.11.16). Catalysed by 2,3-dihydroxyphenylpropionate 1,2-dioxygenase: mhpB (Ser39006_017360).
6. 2-Hydroxy-6-ketononatrienedioate => 2-Hydroxy-2,4-pentadienoate. 2-Hydroxy-6-ketononatrienedioate + H2O <=> 2-Hydroxy-2,4-pentadienoate + Fumarate (R06789, EC 3.7.1.14). Catalysed by 2-hydroxy-6-oxonona-2,4-dienedioate hydrolase: Ser39006_017365.
7. 2-Hydroxy-2,4-pentadienoate => 4-Hydroxy-2-oxopentanoate. 2-Hydroxy-2,4-pentadienoate + H2O <=> 4-Hydroxy-2-oxopentanoate (R02601, EC 4.2.1.80). Catalysed by 2-keto-4-pentenoate hydratase: Ser39006_017370.
8. 4-Hydroxy-2-oxopentanoate => Acetaldehyde. Acetaldehyde + Pyruvate <=> 4-Hydroxy-2-oxopentanoate (R00750, EC 4.1.3.39). Catalysed by 4-hydroxy 2-oxovalerate aldolase: dmpG (Ser39006_017380).
9. Acetaldehyde <=> Acetyl-CoA. Acetaldehyde + CoA + NAD+ <=> Acetyl-CoA + NADH + H+ (R00228, EC 1.2.1.10). Catalysed by acetaldehyde dehydrogenase: Ser39006_017375.

Further reactions:
- (3S)-3-Hydroxyadipyl-CoA => 3-Oxoadipyl-CoA. (3S)-3-Hydroxyadipyl-CoA + NAD+ <=> 3-Oxoadipyl-CoA + NADH + H+ (R06941, EC 1.1.1.157). Catalysed by 3-hydroxybutyryl-CoA dehydrogenase: Ser39006_010600.
- 3-(2,3-Dihydroxyphenyl)propanoate => 2-Hydroxy-6-oxonona-2,4-diene-1,9-dioate. 3-(2,3-Dihydroxyphenyl)propanoate + Oxygen <=> 2-Hydroxy-6-oxonona-2,4-diene-1,9-dioate (R04376, EC 1.13.11.16). Catalysed by 2,3-dihydroxyphenylpropionate 1,2-dioxygenase: mhpB.
- 2-Hydroxy-6-oxonona-2,4-diene-1,9-dioate => Succinate + 2-Hydroxy-2,4-pentadienoate. 2-Hydroxy-2,4-pentadienoate + Succinate <=> 2-Hydroxy-6-oxonona-2,4-diene-1,9-dioate + H2O (R02603, EC 3.7.1.14). Catalysed by 2-hydroxy-6-oxonona-2,4-dienedioate hydrolase: Ser39006_017365.
- 3-(3-Hydroxyphenyl)propanoic acid => 3-(2,3-Dihydroxyphenyl)propanoate. 3-(3-Hydroxyphenyl)propanoic acid + Oxygen + NADH + H+ <=> 3-(2,3-Dihydroxyphenyl)propanoate + H2O + NAD+ (R06786, EC 1.14.13.127). Catalysed by 3-(3-hydroxy-phenyl)propionate hydroxylase: mhpA.
- Phenyllactate <=> Phenylpyruvate. Phenyllactate + NAD+ <=> Phenylpyruvate + NADH + H+ (R01370, EC 1.1.1.237). Catalysed by hydroxycarboxylate dehydrogenase B: Ser39006_011830.
- Phenylpyruvate <=> L-Phenylalanine. L-Phenylalanine + 2-Oxoglutarate <=> Phenylpyruvate + L-Glutamate (R00694, EC 2.6.1.1, 2.6.1.57, 2.6.1.9). Catalysed by aspartate aminotransferase: Ser39006_003450, Ser39006_015045; aspartate aminotransferase: Ser39006_011980; histidinol-phosphate aminotransferase: hisC (Ser39006_008180), Ser39006_015695; aromatic-amino-acid transaminase: Ser39006_006595.
- D-Phenylalanine => Phenylpyruvate. D-Phenylalanine + H2O + Quinone <=> Phenylpyruvate + Ammonia + Hydroquinone (R01374, EC 1.4.5.1). Catalysed by D-amino-acid dehydrogenase: Ser39006_014080.
- D-Phenylalanine <=> Phenylpyruvate. D-Phenylalanine + 2-Oxoglutarate <=> Phenylpyruvate + D-Glutamate (R01582, EC 2.6.1.21). Catalysed by D-alanine transaminase: Ser39006_009980.
- 2-Phenylacetamide => Phenylacetic acid. 2-Phenylacetamide + H2O <=> Phenylacetic acid + Ammonia (R02540, EC 3.5.1.4). Catalysed by amidase: Ser39006_001185.
- L-Phenylalanine => 2-Phenylacetamide. L-Phenylalanine + Oxygen <=> 2-Phenylacetamide + CO2 (R00698, EC 1.11.1.21). Catalysed by catalase-peroxidase: katG (Ser39006_020570).
- Phenyllactate <=> Phenylpyruvate. Phenyllactate + NADP+ <=> Phenylpyruvate + NADPH + H+ (R01371, EC 1.1.1.237). Catalysed by hydroxycarboxylate dehydrogenase B: Ser39006_011830.

Modules complete in this genome:
- Trans-cinnamate degradation, trans-cinnamate => acetyl-CoA (M00545)
